# Relaxin signaling pathway - Macaca nemestrina (pig-tailed macaque)
KEGG pathway mni04926
Organism: Macaca nemestrina (pig-tailed macaque) (Eukaryotes > Animals > Mammals > Primates)
Genes are placed on KEGG's reference pathway by orthology. The organism may not use every step.
Class: Organismal Systems > Endocrine system

[Interactions and regulation (reference wiring, genes placed by orthology)]
- 105491841 [RLN1_2] activates RXFP1.
- RXFP1 binds GNAO1, 105470577 [GNAS]/105470579 [GNAS] and GNAI1/GNAI3/GNAI2.
- GNAO1 inhibits ADCY5.
- GNAO1 binds GNB1 group (GNB1, GNB2, GNB3, GNB4, GNB5, GNG2, GNG3, GNG4, GNG5, GNG7, GNG8, GNG10, GNG11, GNG12, GNG13, GNGT1, GNGT2, 105463427 [GNG5]).
- ADCY5 activates 3',5'-Cyclic AMP.
- 3',5'-Cyclic AMP activates PRKACB/PRKACG/PRKACA.
- PRKACB/PRKACG/PRKACA activates CREB1 group (CREB1, ATF2, ATF4, CREB3L2, CREB3L1, CREB3, CREB3L3, CREB3L4, CREB5, ATF6B) and NFKBIA by phosphorylation.
- CREB1 group induces expression of VEGFA group (VEGFA, VEGFB, VEGFC, VEGFD).
- NFKBIA dissociates from NFKB1/RELA.
- NFKB1/RELA induces expression of VEGFA group, NOS2 and MMP2/MMP9.
- GNB1 group activates PIK3CB group (PIK3CB, PIK3CD, PIK3CA, PIK3R1, PIK3R2, PIK3R3).
- PIK3CB group activates Phosphatidylinositol-3,4,5-trisphosphate.
- PIK3CB group indirectly activates RAF1.
- Phosphatidylinositol-3,4,5-trisphosphate activates AKT3/AKT1/AKT2 and PRKCZ.
- PRKCZ indirectly activates ADCY5.
- AKT3/AKT1/AKT2 activates NOS3 by phosphorylation.
- NOS3 activates Nitric oxide.
- Nitric oxide indirectly induces expression of MMP1, MMP9, MMP2 and MMP13.
- Nitric oxide inhibits SMAD2.
- SMAD2 induces expression of ACTA2 and COL1A1 group (COL1A1, COL1A2, COL3A1, COL4A4, COL4A3, COL4A2, COL4A1, COL4A6, COL4A5).
- RAF1 activates MAP2K1/MAP2K2 by phosphorylation.
- MAP2K1/MAP2K2 activates MAPK1/MAPK3 by phosphorylation.
- MAPK1/MAPK3 indirectly induces expression of VEGFA group, MMP2/MMP9 and NOS1.
- 105470577 [GNAS]/105470579 [GNAS] activates ADCY5.
- 105470577 [GNAS]/105470579 [GNAS] binds GNB1 group.
- GNAI1/GNAI3/GNAI2 binds GNB1 group.
- MMP2 activates EDN1.
- MMP9 activates EDN1.
- NOS1 activates Nitric oxide.
- NOS2 activates Nitric oxide.
- TGFB1 activates the complex of TGFBR1 + TGFBR2.
- The complex of TGFBR1 + TGFBR2 activates SMAD2.
- 105491841 [RLN1_2] activates RXFP2.
- RXFP2 binds GNAO1 and 105470577 [GNAS]/105470579 [GNAS].
- GNAO1 inhibits ADCY1 group (ADCY1, ADCY2, ADCY3, ADCY4, ADCY5, ADCY6, ADCY7, ADCY8, ADCY9).
- ADCY1 group activates 3',5'-Cyclic AMP.
- 105470577 [GNAS]/105470579 [GNAS] activates ADCY1 group.
- INSL3 activates RXFP2.
- RLN3 activates RXFP3.
- RXFP3 binds GNAO1, GNAI1/GNAI3/GNAI2 and ARRB1/ARRB2.
- RXFP3 indirectly activates EGFR.
- GNB1 group activates PLCB3 group (PLCB3, PLCB4, PLCB1, PLCB2).
- PLCB3 group indirectly activates PRKCA.
- PRKCA indirectly activates NFKBIA.
- PRKCA activates MAP2K4/MAP2K7 and HRAS/KRAS/NRAS.
- HRAS/KRAS/NRAS activates RAF1.
- MAPK1/MAPK3 activates JUN/FOS.
- MAP2K4/MAP2K7 activates MAPK14 group (MAPK14, MAPK13, MAPK11, MAPK12) and MAPK10/MAPK9/MAPK8 by phosphorylation.
- MAPK10/MAPK9/MAPK8 activates JUN/FOS by phosphorylation.
- MAPK14 group activates JUN/FOS by phosphorylation.
- PIK3CB group activates SRC.
- SRC activates SHC1 group (SHC1, SHC2, SHC3, SHC4).
- SHC1 group activates SOS1/SOS2.
- SOS1/SOS2 activates HRAS/KRAS/NRAS.
- GNAI1/GNAI3/GNAI2 inhibits ADCY1 group.
- EGFR activates GRB2.
- GRB2 activates SHC1 group.
- INSL5 activates RXFP4.
- RXFP4 binds GNAO1, GNAI1/GNAI3/GNAI2 and GNA15.
- GNA15 activates PLCB3 group.
- PLCB3 group activates D-myo-Inositol 1,4,5-trisphosphate and Diacylglycerol.

[Genes]
- PIK3CB (105469947): phosphatidylinositol 4,5-bisphosphate 3-kinase catalytic subunit beta isoform isoform X1 [K00922; EC 2.7.1.153]
- PIK3CD (105478978): phosphatidylinositol 4,5-bisphosphate 3-kinase catalytic subunit delta isoform isoform X1 [K00922; EC 2.7.1.153]
- PIK3CA (105489973): phosphatidylinositol 4,5-bisphosphate 3-kinase catalytic subunit alpha isoform [K00922; EC 2.7.1.153]
- MMP1 (105493708): interstitial collagenase [K01388; EC 3.4.24.7]
- MMP2 (105494081): 72 kDa type IV collagenase isoform X1 [K01398; EC 3.4.24.24]
- MMP9 (105496466): LOW QUALITY PROTEIN: matrix metalloproteinase-9 [K01403; EC 3.4.24.35]
- NFKB1 (105486337): nuclear factor NF-kappa-B p105 subunit isoform X3 [K02580]
- PIK3R1 (105475205): phosphatidylinositol 3-kinase regulatory subunit alpha isoform X1 [K02649]
- PIK3R2 (105488082): LOW QUALITY PROTEIN: phosphatidylinositol 3-kinase regulatory subunit beta [K02649]
- PIK3R3 (105494953): LOW QUALITY PROTEIN: phosphatidylinositol 3-kinase regulatory subunit gamma [K02649]
- PRKCA (105469029): protein kinase C alpha type isoform X1 [K02677; EC 2.7.11.13]
- HRAS (105494134): GTPase HRas isoform X1 [K02833]
- SOS1 (105465416): son of sevenless homolog 1 [K03099]
- SOS2 (105481847): LOW QUALITY PROTEIN: son of sevenless homolog 2 [K03099]
- RXFP1 (105488636): relaxin family peptide receptor 1 [K04306]
- RXFP2 (105485986): relaxin family peptide receptor 2 [K04307]
- PRKACB (105482741): cAMP-dependent protein kinase catalytic subunit beta isoform X1 [K04345; EC 2.7.11.11]
- PRKACG (105491778): cAMP-dependent protein kinase catalytic subunit gamma [K04345; EC 2.7.11.11]
- PRKACA (105498103): cAMP-dependent protein kinase catalytic subunit alpha isoform X1 [K04345; EC 2.7.11.11]
- GNG12 (105498434): guanine nucleotide-binding protein G(I)/G(S)/G(O) subunit gamma-12 [K04347]
- EGFR (105493061): epidermal growth factor receptor isoform X1 [K04361; EC 2.7.10.1]
- GRB2 (105469160): growth factor receptor-bound protein 2 [K04364]
- RAF1 (105477727): RAF proto-oncogene serine/threonine-protein kinase isoform X1 [K04366; EC 2.7.11.1]
- MAP2K1 (105488275): dual specificity mitogen-activated protein kinase kinase 1 [K04368; EC 2.7.12.2]
- MAP2K2 (105485357): dual specificity mitogen-activated protein kinase kinase 2 isoform X1 [K04369; EC 2.7.12.2]
- MAPK1 (105480656): LOW QUALITY PROTEIN: mitogen-activated protein kinase 1 [K04371; EC 2.7.11.24]
- MAPK3 (105482882): mitogen-activated protein kinase 3 [K04371; EC 2.7.11.24]
- ATF4 (105464416): cyclic AMP-dependent transcription factor ATF-4 [K04374]
- FOS (105495778): proto-oncogene c-Fos [K04379]
- TGFBR2 (105470963): TGF-beta receptor type-2 isoform X1 [K04388; EC 2.7.11.30]
- MAP2K4 (105473552): dual specificity mitogen-activated protein kinase kinase 4 isoform X1 [K04430; EC 2.7.12.2]
- MAP2K7 (105481345): LOW QUALITY PROTEIN: dual specificity mitogen-activated protein kinase kinase 7 [K04431; EC 2.7.12.2]
- ARRB1 (105468761): beta-arrestin-1 isoform X1 [K04439]
- ARRB2 (105472261): beta-arrestin-2 isoform X3 [K04439]
- MAPK10 (105479668): mitogen-activated protein kinase 10 isoform X1 [K04440; EC 2.7.11.24]
- MAPK9 (105484084): mitogen-activated protein kinase 9 [K04440; EC 2.7.11.24]
- MAPK8 (105486663): mitogen-activated protein kinase 8 isoform X1 [K04440; EC 2.7.11.24]
- MAPK14 (105474512): mitogen-activated protein kinase 14 isoform X1 [K04441; EC 2.7.11.24]
- MAPK13 (105474514): mitogen-activated protein kinase 13 isoform X1 [K04441; EC 2.7.11.24]
- MAPK11 (105489757): mitogen-activated protein kinase 11 [K04441; EC 2.7.11.24]
- MAPK12 (105489758): mitogen-activated protein kinase 12 isoform X1 [K04441; EC 2.7.11.24]
- JUN (105495146): transcription factor AP-1 [K04448]
- ATF2 (105483203): cyclic AMP-dependent transcription factor ATF-2 isoform X1 [K04450]
- AKT3 (105474669): RAC-gamma serine/threonine-protein kinase isoform X1 [K04456; EC 2.7.11.1]
- AKT1 (105489842): RAC-alpha serine/threonine-protein kinase [K04456; EC 2.7.11.1]
- AKT2 (105495343): RAC-beta serine/threonine-protein kinase isoform X1 [K04456; EC 2.7.11.1]
- SMAD2 (105489370): mothers against decapentaplegic homolog 2 isoform X1 [K04500]
- GNAO1 (105494072): guanine nucleotide-binding protein G(o) subunit alpha isoform X1 [K04534]
- GNB1 (105496719): guanine nucleotide-binding protein G(I)/G(S)/G(T) subunit beta-1 [K04536]
- GNB2 (105497010): guanine nucleotide-binding protein G(I)/G(S)/G(T) subunit beta-2 [K04537]
- GNB4 (105489969): guanine nucleotide-binding protein subunit beta-4 [K04538]
- GNB5 (105490201): guanine nucleotide-binding protein subunit beta-5 [K04539]
- GNG3 (105469457): guanine nucleotide-binding protein G(I)/G(S)/G(O) subunit gamma-3 isoform X1 [K04540]
- GNG4 (105474606): guanine nucleotide-binding protein G(I)/G(S)/G(O) subunit gamma-4 [K04541]
- 105463427: guanine nucleotide-binding protein G(I)/G(S)/G(O) subunit gamma-5 [K04542]
- GNG5 (112426886): guanine nucleotide-binding protein G(I)/G(S)/G(O) subunit gamma-5 [K04542]
- GNG7 (105485776): guanine nucleotide-binding protein G(I)/G(S)/G(O) subunit gamma-7 [K04543]
- GNG8 (105478587): guanine nucleotide-binding protein G(I)/G(S)/G(O) subunit gamma-8 [K04544]
- GNG10 (105481072): guanine nucleotide-binding protein G(I)/G(S)/G(O) subunit gamma-10 [K04545]
- GNG11 (105475520): guanine nucleotide-binding protein G(I)/G(S)/G(O) subunit gamma-11 [K04546]
- GNG13 (112427422): guanine nucleotide-binding protein G(I)/G(S)/G(O) subunit gamma-13 [K04547]
- GNGT1 (105475518): guanine nucleotide-binding protein G(T) subunit gamma-T1 [K04548]
- GNGT2 (105472342): guanine nucleotide-binding protein G(I)/G(S)/G(O) subunit gamma-T2 [K04549]
- GNAI1 (105475385): guanine nucleotide-binding protein G(i) subunit alpha-1 isoform X1 [K04630]
- GNAI3 (105479273): LOW QUALITY PROTEIN: guanine nucleotide-binding protein G(k) subunit alpha [K04630]
- GNAI2 (105480474): guanine nucleotide-binding protein G(i) subunit alpha-2 isoform X1 [K04630]
- 105470577: guanine nucleotide-binding protein G(s) subunit alpha isoforms XLas isoform X1 [K04632]
- 105470579: neuroendocrine secretory protein 55 [K04632]
- GNA15 (105485652): guanine nucleotide-binding protein subunit alpha-15 [K04637]
- TGFBR1 (105477209): TGF-beta receptor type-1 isoform X1 [K04674; EC 2.7.11.30]
- NFKBIA (105477978): NF-kappa-B inhibitor alpha [K04734]
- RELA (105469585): transcription factor p65 isoform X1 [K04735]
- VEGFA (105489557): vascular endothelial growth factor A isoform X1 [K05448]
- VEGFC (105466632): vascular endothelial growth factor C [K05449]
- VEGFD (105478154): vascular endothelial growth factor D [K05449]
- SRC (105496309): proto-oncogene tyrosine-protein kinase Src isoform X1 [K05704; EC 2.7.10.2]
- PLCB3 (105469511): 1-phosphatidylinositol 4,5-bisphosphate phosphodiesterase beta-3 [K05858; EC 3.1.4.11]
- PLCB4 (105481530): 1-phosphatidylinositol 4,5-bisphosphate phosphodiesterase beta-4 isoform X1 [K05858; EC 3.1.4.11]
- PLCB1 (105481533): 1-phosphatidylinositol 4,5-bisphosphate phosphodiesterase beta-1 isoform X1 [K05858; EC 3.1.4.11]
- PLCB2 (105492354): 1-phosphatidylinositol 4,5-bisphosphate phosphodiesterase beta-2 isoform X1 [K05858; EC 3.1.4.11]
- CREB1 (105468005): cyclic AMP-responsive element-binding protein 1 isoform X1 [K05870]
- COL1A1 (105472370): collagen alpha-1(I) chain isoform X1 [K06236]
- COL1A2 (105475526): collagen alpha-2(I) chain [K06236]
- COL4A4 (105473978): collagen alpha-4(IV) chain isoform X1 [K06237]
- COL4A3 (105473981): collagen alpha-3(IV) chain isoform X1 [K06237]
- COL4A2 (105485298): collagen alpha-2(IV) chain [K06237]
- COL4A1 (105485301): LOW QUALITY PROTEIN: collagen alpha-1(IV) chain [K06237]
- COL4A6 (105490453): collagen alpha-6(IV) chain isoform X1 [K06237]
- COL4A5 (105490456): collagen alpha-5(IV) chain isoform X1 [K06237]
- SHC1 (105497981): SHC-transforming protein 1 isoform X1 [K06279]
- GNB3 (105484206): guanine nucleotide-binding protein G(I)/G(S)/G(T) subunit beta-3 [K07825]
- GNG2 (105481826): guanine nucleotide-binding protein G(I)/G(S)/G(O) subunit gamma-2 [K07826]
- KRAS (105492133): GTPase KRas isoform X1 [K07827]
- NRAS (105479146): GTPase NRas [K07828]
- MMP13 (105493702): collagenase 3 [K07994; EC 3.4.24.-]
- ADCY1 (105494232): adenylate cyclase type 1 [K08041; EC 4.6.1.1]
- ADCY2 (105489474): adenylate cyclase type 2 [K08042; EC 4.6.1.1]
- ADCY3 (105479810): adenylate cyclase type 3 isoform X1 [K08043; EC 4.6.1.1]
- ADCY4 (105477872): adenylate cyclase type 4 isoform X1 [K08044; EC 4.6.1.1]
- ADCY5 (105470270): adenylate cyclase type 5 [K08045; EC 4.6.1.1]
- ADCY6 (105492900): adenylate cyclase type 6 [K08046; EC 4.6.1.1]
- ADCY7 (105492251): adenylate cyclase type 7 [K08047; EC 4.6.1.1]
- ADCY8 (105492815): adenylate cyclase type 8 isoform X1 [K08048; EC 4.6.1.1]
- ADCY9 (105467851): adenylate cyclase type 9 isoform X1 [K08049; EC 4.6.1.1]
- RXFP3 (105473044): relaxin family peptide receptor 3 [K08397]
- RXFP4 (105498027): relaxin family peptide receptor 4 [K08398]
- CREB5 (105475779): cyclic AMP-responsive element-binding protein 5 isoform X1 [K09047]
- CREB3L2 (105471318): cyclic AMP-responsive element-binding protein 3-like protein 2 isoform X1 [K09048]
- CREB3L1 (105471659): cyclic AMP-responsive element-binding protein 3-like protein 1 isoform X3 [K09048]
- CREB3 (105485736): cyclic AMP-responsive element-binding protein 3 [K09048]
- CREB3L3 (105487183): cyclic AMP-responsive element-binding protein 3-like protein 3 [K09048]
- CREB3L4 (105497957): cyclic AMP-responsive element-binding protein 3-like protein 4 isoform X1 [K09048]
- ATF6B (105497591): cyclic AMP-dependent transcription factor ATF-6 beta isoform X1 [K09049]
- ACTA2 (105480757): actin, aortic smooth muscle [K12313]
- NOS1 (105495113): nitric oxide synthase, brain isoform X1 [K13240; EC 1.14.13.39]
- NOS2 (105476942): LOW QUALITY PROTEIN: nitric oxide synthase, inducible [K13241; EC 1.14.13.39]
- NOS3 (105474900): nitric oxide synthase, endothelial isoform X1 [K13242; EC 1.14.13.39]
- TGFB1 (105495300): transforming growth factor beta-1 [K13375]
- EDN1 (105482433): endothelin-1 [K16366]
- VEGFB (105469816): vascular endothelial growth factor B [K16858]
- SHC2 (105486618): SHC-transforming protein 2 isoform X1 [K17447]
- SHC3 (105498803): SHC-transforming protein 3 [K17448]
- SHC4 (105490670): SHC-transforming protein 4 isoform X1 [K17449]
- PRKCZ (105496712): protein kinase C zeta type isoform X1 [K18952; EC 2.7.11.13]
- COL3A1 (105468239): collagen alpha-1(III) chain [K19720]
- 105491841: prorelaxin-like [K21998]
- INSL3 (105486725): insulin-like 3 [K21999]
- RLN3 (105498487): relaxin 3 [K22000]
- INSL5 (105498449): insulin-like 5 [K22001]
